Nutrient uptake > metal homeostasis > iron > chelation-based strategy uptake > iron-mobilizing coumarin biosynthesis > feruloyl-CoA 6-hydroxylase
Brassica napus, MapMan bin assignment (PLAZA 5.0)

Identifier: 25.4.2.2.3.1
Parent bin: Nutrient uptake > metal homeostasis > iron > chelation-based strategy uptake > iron-mobilizing coumarin biosynthesis

Genes assigned to this bin (6):
- A01p39980
- A03p38280
- A05p35770
- C01p50980
- C03p46480
- C05p54230
